One subsystem of EMBL GEMs Photobacterium gaetbulicola Gung47, a genome-scale metabolic model of Photobacterium gaetbulicola Gung47: 50 reactions and 49 genes.
The model file names no subsystems; reactions are grouped by the subsystem or pathway that their identifiers have in BiGG, VMH, KEGG or MetaCyc, so a group may be only a fragment of its pathway.

reaction | equation | compartment | EC | gene rule | PMID
Acetoacetate transport via proton symport | Acetoacetate [extracellular space] + H+ [extracellular space] <=> Acetoacetate [cytosol] + H+ [cytosol] | several | - | WP_044623295.1 | -
Acetaldehyde reversible transport | Acetaldehyde [extracellular space] <=> Acetaldehyde [cytosol] | several | - | none (spontaneous) | -
L alanine reversible transport via proton symport | L-Alanine [extracellular space] + H+ [extracellular space] <=> L-Alanine [cytosol] + H+ [cytosol] | several | - | WP_044623093.1 or WP_044623436.1 or WP_044624207.1 | -
Alanine-Sodium symporter | L-Alanine [extracellular space] + Sodium [extracellular space] => L-Alanine [cytosol] + Sodium [cytosol] | several | - | WP_044623200.1 | -
L-asparate transport via proton symport (3 H) | L-Aspartate [extracellular space] + 3 H+ [extracellular space] => L-Aspartate [cytosol] + 3 H+ [cytosol] | several | - | WP_044623809.1 | -
Butyrate transport via proton symport, reversible | Butyrate (n-C4:0) [extracellular space] + H+ [extracellular space] <=> Butyrate (n-C4:0) [cytosol] + H+ [cytosol] | several | - | WP_044623295.1 | -
Choline transport via proton symport | Choline [extracellular space] + H+ [extracellular space] <=> Choline [cytosol] + H+ [cytosol] | several | - | WP_082060522.1 | -
Citrate transport via sodium symport | Citrate [extracellular space] + Sodium [extracellular space] => Citrate [cytosol] + Sodium [cytosol] | several | - | WP_039462095.1 | -
CO2 transporter via diffusion | CO2 [extracellular space] <=> CO2 [cytosol] | several | - | none (spontaneous) | -
Deoxyadenosine transport in via proton symport | Deoxyadenosine [extracellular space] + H+ [extracellular space] => Deoxyadenosine [cytosol] + H+ [cytosol] | several | - | WP_039458519.1 | -
Deoxycytidine transport in via proton symport | Deoxycytidine [extracellular space] + H+ [extracellular space] => Deoxycytidine [cytosol] + H+ [cytosol] | several | - | WP_039458519.1 | -
D lactate transport via proton symport | H+ [extracellular space] + D-Lactate [extracellular space] <=> H+ [cytosol] + D-Lactate [cytosol] | several | - | WP_044623067.1 | -
Deoxyuridine transport in via proton symport | Deoxyuridine [extracellular space] + H+ [extracellular space] => Deoxyuridine [cytosol] + H+ [cytosol] | several | - | WP_039458519.1 | -
Formate transport via diffusion | Formate [extracellular space] <=> Formate [cytosol] | several | - | WP_044622667.1 | -
Fumarate transport via proton symport (3 H) | Fumarate [extracellular space] + 3 H+ [extracellular space] => Fumarate [cytosol] + 3 H+ [cytosol] | several | - | WP_044623036.1 or WP_044623809.1 | -
Glyceraldehyde facilitated diffusion | D-Glyceraldehyde [extracellular space] <=> D-Glyceraldehyde [cytosol] | several | - | WP_044622347.1 | -
Glycerol transport via channel | Glycerol [cytosol] <=> Glycerol [extracellular space] | several | - | WP_044622347.1 | -
Glycine reversible transport via proton symport | Glycine [extracellular space] + H+ [extracellular space] <=> Glycine [cytosol] + H+ [cytosol] | several | - | WP_044624207.1 | -
Guanine reversible transport via proton symport | Guanine [extracellular space] + H+ [extracellular space] => Guanine [cytosol] + H+ [cytosol] | several | - | WP_082060538.1 | -
H2O transport via diffusion | H2O [extracellular space] <=> H2O [cytosol] | several | - | WP_044623028.1 (can also be spontaneous) | -
H2St | Hydrogen sulfide [extracellular space] <=> Hydrogen sulfide [cytosol] | several | - | none (spontaneous) | -
Hypoxanthine reversible transport via proton symport | H+ [extracellular space] + Hypoxanthine [extracellular space] => H+ [cytosol] + Hypoxanthine [cytosol] | several | - | WP_082060538.1 | -
L-idonate transport via proton symport, reversible | H+ [extracellular space] + L-Idonate [extracellular space] <=> H+ [cytosol] + L-Idonate [cytosol] | several | 3.6.3 | WP_044621288.1 | -
Indole transport via proton symport, reversible | H+ [extracellular space] + Indole [extracellular space] <=> H+ [cytosol] + Indole [cytosol] | several | - | WP_044622602.1 | -
Potassium reversible transport  via proton symport | H+ [extracellular space] + Potassium [extracellular space] => H+ [cytosol] + Potassium [cytosol] | several | - | WP_039469239.1 or WP_044622774.1 | -
Lactose transport via proton symport | H+ [extracellular space] + Lactose [extracellular space] <=> H+ [cytosol] + Lactose [cytosol] | several | - | WP_039465548.1 | -
Malate transport via proton symport (3 H) | 3 H+ [extracellular space] + L-Malate [extracellular space] => 3 H+ [cytosol] + L-Malate [cytosol] | several | - | WP_044623809.1 | -
Alpha ketoglutaratemalate transporter | 2-Oxoglutarate [cytosol] + L-Malate [extracellular space] <=> L-Malate [cytosol] + 2-Oxoglutarate [extracellular space] | several | - | WP_044623885.1 | -
2 oxoglutarate reversible transport via symport | 2-Oxoglutarate [extracellular space] + H+ [extracellular space] <=> 2-Oxoglutarate [cytosol] + H+ [cytosol] | several | - | WP_044623885.1 | -
Maltopentaose transport via ABC system | ATP [cytosol] + H2O [cytosol] + Maltopentaose [extracellular space] => ADP [cytosol] + H+ [cytosol] + Maltopentaose [cytosol] + Phosphate [cytosol] | several | - | WP_039465681.1 and WP_044620754.1 and WP_044620755.1 and WP_044620756.1 and WP_044623571.1 | -
Maltotetraose transport via ABC system | ATP [cytosol] + H2O [cytosol] + Maltotetraose [extracellular space] => ADP [cytosol] + H+ [cytosol] + Maltotetraose [cytosol] + Phosphate [cytosol] | several | 3.6.3 | WP_039465681.1 and WP_044620754.1 and WP_044620755.1 and WP_044620756.1 and WP_044623571.1 | -
Mannose-6-phosphate transport via phosphate antiport | 2 Phosphate [cytosol] + D-Mannose 6-phosphate [extracellular space] => D-Mannose 6-phosphate [cytosol] + 2 Phosphate [extracellular space] | several | - | WP_044622969.1 | -
Melibiose transport in via symport | H+ [extracellular space] + Melibiose [extracellular space] => H+ [cytosol] + Melibiose [cytosol] | several | - | WP_082060510.1 | -
Sodium proton antiporter  HNA is 11 | Sodium [cytosol] + H+ [extracellular space] => H+ [cytosol] + Sodium [extracellular space] | several | - | WP_039457820.1 or WP_044620749.1 or WP_044620933.1 or WP_044620935.1 or WP_044620936.1 or WP_044621868.1 or WP_044622650.1 or WP_044623153.1 or WP_044623262.1 | -
Sodium proton antiporter (H:NA is 1.5) | 2 Sodium [cytosol] + 3 H+ [extracellular space] => 3 H+ [cytosol] + 2 Sodium [extracellular space] | several | - | WP_044622862.1 | -
Ammonia reversible transport | Ammonium [extracellular space] <=> Ammonium [cytosol] | several | - | WP_044622466.1 (can also be spontaneous) | -
O2 transport  diffusion | O2 [extracellular space] <=> O2 [cytosol] | several | - | none (spontaneous) | -
Phosphate reversible transport via symport | H+ [extracellular space] + Phosphate [extracellular space] <=> H+ [cytosol] + Phosphate [cytosol] | several | - | WP_044623788.1 or WP_044624268.1 | -
Pantothenate reversible transport via proton symport | H+ [extracellular space] + (R)-Pantothenate [extracellular space] <=> H+ [cytosol] + (R)-Pantothenate [cytosol] | several | - | WP_044623654.1 | -
Pantothenate sodium symporter | Sodium [extracellular space] + (R)-Pantothenate [extracellular space] <=> Sodium [cytosol] + (R)-Pantothenate [cytosol] | several | - | WP_044622078.1 | -
L proline reversible transport via proton symport | H+ [extracellular space] + L-Proline [extracellular space] <=> H+ [cytosol] + L-Proline [cytosol] | several | - | WP_044621732.1 or WP_044623696.1 | -
Na+/Proline-L symporter | Sodium [extracellular space] + L-Proline [extracellular space] => Sodium [cytosol] + L-Proline [cytosol] | several | - | WP_044621706.1 or WP_044621732.1 or WP_044623654.1 or WP_044623696.1 | -
L-serine via sodium symport | Sodium [extracellular space] + L-Serine [extracellular space] => Sodium [cytosol] + L-Serine [cytosol] | several | - | WP_044620906.1 | -
Spermidine transport out via proton antiport | Spermidine [cytosol] + H+ [extracellular space] => H+ [cytosol] + Spermidine [extracellular space] | several | - | - | -
Succintate transport via proton symport (3 H) | 3 H+ [extracellular space] + Succinate [extracellular space] => 3 H+ [cytosol] + Succinate [cytosol] | several | - | WP_044623809.1 | -
Succinate transport via proton symport | H+ [extracellular space] + Succinate [extracellular space] <=> H+ [cytosol] + Succinate [cytosol] | several | - | WP_044623885.1 or WP_044624198.1 | -
L-threonine  via sodium symport | Sodium [extracellular space] + L-Threonine [extracellular space] => Sodium [cytosol] + L-Threonine [cytosol] | several | - | WP_044620906.1 | -
Uracil transport via facilated diffusion | Uracil [extracellular space] <=> Uracil [cytosol] | several | - | WP_044622621.1 | -
Urea transport via facilitate diffusion | Urea [extracellular space] <=> Urea [cytosol] | several | - | WP_044622347.1 | -
Uridine transport in via proton symport | H+ [extracellular space] + Uridine [extracellular space] => H+ [cytosol] + Uridine [cytosol] | several | - | WP_039458519.1 | -

Subsystem: Transport, extracellular